Organism: Halobacteriovorax marinus SJ. Proteins placed by automatic annotation (unreviewed entries).

Sub-pathway: adenosylcobalamin from cob(II)yrinate a,c-diamide
Step 2 of 7: corrinoid adenosyltransferase (EC 2.5.1.17). Genes: BMS_3378 (E1X151)
  2 cob(II)yrinate a,c diamide + reduced [electron-transfer flavoprotein] + 2 ATP = 2 adenosylcob(III)yrinate a,c-diamide + 2 triphosphate + oxidized [electron-transfer flavoprotein] + 3 H(+) [RHEA:11528]
  2 cob(II)alamin + reduced [electron-transfer flavoprotein] + 2 ATP = 2 adenosylcob(III)alamin + 2 triphosphate + oxidized [electron-transfer flavoprotein] + 3 H(+) [RHEA:28671]

Pathway: adenosylcobalamin biosynthesis (cofactor biosynthesis) in Halobacteriovorax marinus SJ.
